A KEGG organism pathway
Organism: Cupriavidus cauae (Prokaryotes > Bacteria > Betaproteobacteria > Cupriavidus)
Genes are placed on KEGG's reference pathway by orthology. The organism may not use every step.

[Reactions]
* 2,5-Dioxopentanoate => 2-Oxoglutarate. 2,5-Dioxopentanoate + NADP+ + H2O <=> 2-Oxoglutarate + NADPH + H+ (R00264, EC 1.2.1.26). Catalysed by 2,5-dioxopentanoate dehydrogenase: KZ686_08155, KZ686_23210.
* D-Ornithine <=> 5-Amino-2-oxopentanoic acid. D-Ornithine + 2-Oxo acid <=> 5-Amino-2-oxopentanoic acid + D-Amino acid (R02459, EC 2.6.1.21). Catalysed by D-alanine transaminase: KZ686_21170.
* D-Arginine <=> 5-Guanidino-2-oxopentanoate. D-Arginine + 2-Oxo acid <=> 5-Guanidino-2-oxopentanoate + D-Amino acid (R02924, EC 2.6.1.21). Catalysed by D-alanine transaminase: KZ686_21170.
* L-Alanine <=> D-Alanine (R00401, EC 5.1.1.1). Catalysed by alanine racemase: alr (KZ686_12460).
* D-Alanine <=> Pyruvate. D-Alanine + 2-Oxoglutarate <=> Pyruvate + D-Glutamate (R01148, EC 2.6.1.21). Catalysed by D-alanine transaminase: KZ686_21170.
* D-Alanine => D-Alanyl-D-alanine. ATP + 2 D-Alanine <=> ADP + Orthophosphate + D-Alanyl-D-alanine (R01150, EC 6.3.2.4). Catalysed by D-alanine-D-alanine ligase: KZ686_01355.
* D-Alanine <=> Pyruvate. D-Amino acid + Pyruvate <=> 2-Oxo acid + D-Alanine (R01344, EC 2.6.1.21). Catalysed by D-alanine transaminase: KZ686_21170.
* D-Glutamine => D-Glutamate. D-Glutamine + H2O <=> D-Glutamate + Ammonia (R01579, EC 3.5.1.38). Catalysed by glutamin-(asparagin-)ase: KZ686_19645.
* D-Glutamate => UDP-N-acetylmuramoyl-L-alanyl-D-glutamate. ATP + UDP-N-acetylmuramoyl-L-alanine + D-Glutamate <=> ADP + Orthophosphate + UDP-N-acetylmuramoyl-L-alanyl-D-glutamate (R02783, EC 6.3.2.9). Catalysed by UDP-N-acetylmuramoylalanine--D-glutamate ligase: murD (KZ686_01375).
* L-Glutamate <=> D-Glutamate (R00260, EC 5.1.1.3). Catalysed by glutamate racemase: murI (KZ686_13855).
* D-Serine <=> Pyruvate. D-Serine <=> Pyruvate + Ammonia (R00221, EC 4.3.1.18). Catalysed by D-serine dehydratase: KZ686_14490, KZ686_16790.
* D-Phenylalanine => Phenylpyruvate. D-Phenylalanine + H2O + Quinone <=> Phenylpyruvate + Ammonia + Hydroquinone (R01374, EC 1.4.5.1). Catalysed by D-amino-acid dehydrogenase: KZ686_07540, KZ686_07875, KZ686_10615, KZ686_19680.
* D-Phenylalanine <=> Phenylpyruvate. D-Phenylalanine + 2-Oxoglutarate <=> Phenylpyruvate + D-Glutamate (R01582, EC 2.6.1.21). Catalysed by D-alanine transaminase: KZ686_21170.
* D-Threonine <=> Acetaldehyde + Glycine. D-Threonine <=> Glycine + Acetaldehyde (R08195, EC 4.1.2.42). Catalysed by D-threonine aldolase: KZ686_16900.
* LL-2,6-Diaminoheptanedioate <=> meso-2,6-Diaminoheptanedioate (R02735, EC 5.1.1.7). Catalysed by diaminopimelate epimerase: dapF (KZ686_04635).
* meso-2,6-Diaminoheptanedioate => L-Lysine. meso-2,6-Diaminoheptanedioate <=> L-Lysine + CO2 (R00451, EC 4.1.1.20). Catalysed by diaminopimelate decarboxylase: lysA (KZ686_02200).
* D-Lysine => 6-Amino-2-oxohexanoate. D-Lysine + 2-Oxo acid <=> 6-Amino-2-oxohexanoate + D-Amino acid (R02851, EC 2.6.1.21). Catalysed by D-alanine transaminase: KZ686_21170.

This pathway is D-Amino acid metabolism - Cupriavidus cauae.
KEGG pathway ccax00470
Class: Metabolism > Metabolism of other amino acids
